Transport in Caryophanon tenue DSM 14152
Subsystem of EMBL GEMs Caryophanon tenue DSM 14152, a genome-scale metabolic model of Caryophanon tenue DSM 14152. It holds 78 reactions and 79 genes.
The model file names no subsystems; reactions are grouped by the subsystem or pathway that their identifiers have in BiGG, VMH, KEGG or MetaCyc, so a group may be only a fragment of its pathway.

reaction | equation | compartment | EC | gene rule | PMID
2 Phosphoglycolate transport inout via proton symport | H+ [extracellular space] + 2-Phosphoglycolate [extracellular space] <=> 2-Phosphoglycolate [cytosol] + H+ [cytosol] | several | - | - | -
3  AMP transport inout via proton symport | 3'-AMP [extracellular space] + H+ [extracellular space] <=> H+ [cytosol] + 3'-AMP [cytosol] | several | - | - | -
3  CMP transport in via proton symport | 3'-cmp [extracellular space] + H+ [extracellular space] <=> H+ [cytosol] + 3'-cmp [cytosol] | several | - | - | -
Guanosine 3  phsophate transport inout via proton symport | 3'-GMP [extracellular space] + H+ [extracellular space] <=> H+ [cytosol] + 3'-GMP [cytosol] | several | - | - | -
3  UMP transport in via proton symport | 3'-UMP [extracellular space] + H+ [extracellular space] <=> H+ [cytosol] + 3'-UMP [cytosol] | several | - | - | -
L arabinitol transport via passive diffusion | L Arabinitol [extracellular space] <=> L Arabinitol [cytosol] | several | - | - | -
L-alanine transport via ABC system | ATP [cytosol] + H2O [cytosol] + L-Alanine [extracellular space] => ADP [cytosol] + L-Alanine [cytosol] + H+ [cytosol] + Phosphate [cytosol] | several | - | WP_066542758.1 and WP_066542759.1 and WP_066542760.1 and WP_066542761.1 and WP_066542762.1 | -
L asparagine reversible transport via proton symport | L-Asparagine [extracellular space] + H+ [extracellular space] <=> L-Asparagine [cytosol] + H+ [cytosol] | several | - | - | -
L aspartate reversible transport via proton symport | L-Aspartate [extracellular space] + H+ [extracellular space] <=> L-Aspartate [cytosol] + H+ [cytosol] | several | - | WP_066545446.1 | -
Butanesulfonate transport via ABC system | ATP [cytosol] + H2O [cytosol] + Butanesulfonate [extracellular space] => ADP [cytosol] + H+ [cytosol] + Phosphate [cytosol] + Butanesulfonate [cytosol] | several | - | - | -
Cadmium transport out via ABC system | ATP [cytosol] + Cadmium [cytosol] + H2O [cytosol] => ADP [cytosol] + H+ [cytosol] + Phosphate [cytosol] + Cadmium [extracellular space] | several | 3.6.3.46 | WP_066544091.1 | -
Cadminum transport out via antiport | Cadmium [cytosol] + H+ [extracellular space] + Potassium [extracellular space] => H+ [cytosol] + Potassium [cytosol] + Cadmium [extracellular space] | several | - | WP_066545169.1 | -
Choline transport via ABC system | ATP [cytosol] + H2O [cytosol] + Choline [extracellular space] => ADP [cytosol] + Choline [cytosol] + H+ [cytosol] + Phosphate [cytosol] | several | - | WP_066545177.1 and WP_066545179.1 and WP_066545180.1 and WP_066545181.1 | -
Citrate transport in via Ni complex | Citrate [extracellular space] + H+ [extracellular space] + Nickel [extracellular space] => Citrate [cytosol] + H+ [cytosol] + Nickel [cytosol] | several | - | - | -
Citrate transport in via Ca complex | Calcium [extracellular space] + Citrate [extracellular space] + H+ [extracellular space] => Calcium [cytosol] + Citrate [cytosol] + H+ [cytosol] | several | - | WP_066545322.1 | -
Cobalt transport via ABC system | ATP [cytosol] + H2O [cytosol] + Co2+ [extracellular space] => ADP [cytosol] + Co2+ [cytosol] + H+ [cytosol] + Phosphate [cytosol] | several | - | WP_066542822.1 and WP_066542823.1 and WP_066542824.1 | -
Copper export via ATPase | ATP [cytosol] + Cu2+ [cytosol] + H2O [cytosol] => ADP [cytosol] + H+ [cytosol] + Phosphate [cytosol] + Cu2+ [extracellular space] | several | 3.6.3.4 | WP_066545173.1 or WP_083998368.1 | -
Cytidine transport in via proton symport | Cytidine [extracellular space] + H+ [extracellular space] => Cytidine [cytosol] + H+ [cytosol] | several | - | WP_066542280.1 | -
Diacetyl transport out via proton antiport | H+ [extracellular space] + Diacetyl [cytosol] => H+ [cytosol] + Diacetyl [extracellular space] | several | - | - | -
D-alanine transport via proton symport | D-Alanine [extracellular space] + H+ [extracellular space] <=> D-Alanine [cytosol] + H+ [cytosol] | several | - | WP_066542075.1 or WP_066547335.1 or WP_066547842.1 | -
Dipeptide transport via ABC system  cgly | ATP [cytosol] + H2O [cytosol] + Cys-Gly [extracellular space] => ADP [cytosol] + Cys-Gly [cytosol] + H+ [cytosol] + Phosphate [cytosol] | several | - | WP_066546451.1 and WP_066546452.1 and WP_066546453.1 and WP_066546454.1 | -
D-serine transport via proton symport | H+ [extracellular space] + D-Serine [extracellular space] <=> H+ [cytosol] + D-Serine [cytosol] | several | - | WP_066547842.1 | -
Ethanesulfonate transport via ABC system | ATP [cytosol] + H2O [cytosol] + Ethanesulfonate [extracellular space] => ADP [cytosol] + H+ [cytosol] + Phosphate [cytosol] + Ethanesulfonate [cytosol] | several | - | - | -
Iron (II) transport via ABC system | ATP [cytosol] + H2O [cytosol] + Fe2+ [extracellular space] => ADP [cytosol] + Fe2+ [cytosol] + H+ [cytosol] + Phosphate [cytosol] | several | - | WP_066542243.1 or (WP_066545155.1 and WP_066545156.1 and WP_083998296.1) | -
Iron (III) transport via ABC system | ATP [cytosol] + H2O [cytosol] + Fe3+ [extracellular space] => ADP [cytosol] + Fe3+ [cytosol] + H+ [cytosol] + Phosphate [cytosol] | several | 3.6.3.30 | (WP_066542208.1 and WP_066545137.1 and WP_066545139.1) or (WP_066545137.1 and WP_066545139.1 and WP_066545140.1) | -
D-fructose transport via PEP:Pyr PTS | Phosphoenolpyruvate [cytosol] + D-Fructose [extracellular space] => D-Fructose 1-phosphate [cytosol] + Pyruvate [cytosol] | several | - | WP_066545352.1 or (WP_066545343.1 and WP_066545345.1 and WP_066545352.1) | -
Fumarate reversible transport via symport | Fumarate [extracellular space] + H+ [extracellular space] <=> Fumarate [cytosol] + H+ [cytosol] | several | - | WP_066542342.1 | -
Galactitol transport via PEP:Pyr PTS | Phosphoenolpyruvate [cytosol] + Galactitol [extracellular space] => Galactitol 1-phosphate [cytosol] + Pyruvate [cytosol] | several | - | - | -
D-galacturonate transport via proton symport, reversible | D-Galacturonate [extracellular space] + H+ [extracellular space] <=> D-Galacturonate [cytosol] + H+ [cytosol] | several | - | WP_066544374.1 | -
D-gluconate transport via proton symport, reversible | D-Gluconate [extracellular space] + H+ [extracellular space] <=> D-Gluconate [cytosol] + H+ [cytosol] | several | - | - | -
D-glucuronate transport via proton symport, reversible | D-Glucuronate [extracellular space] + H+ [extracellular space] <=> D-Glucuronate [cytosol] + H+ [cytosol] | several | - | WP_066544374.1 | -
L-glutamate transport via ABC system | ATP [cytosol] + H2O [cytosol] + L-Glutamate [extracellular space] => ADP [cytosol] + L-Glutamate [cytosol] + H+ [cytosol] + Phosphate [cytosol] | several | 3.6.3.21 | WP_066543760.1 and WP_066543762.1 | -
L glutamate transport via proton symport  reversible | L-Glutamate [extracellular space] + H+ [extracellular space] <=> L-Glutamate [cytosol] + H+ [cytosol] | several | - | WP_066544543.1 or WP_066545446.1 | -
Na+/glutamate symport | L-Glutamate [extracellular space] + Sodium [extracellular space] => L-Glutamate [cytosol] + Sodium [cytosol] | several | - | WP_066544463.1 or WP_066545446.1 | -
Glycine betaine transport via ABC system | ATP [cytosol] + H2O [cytosol] + Glycine betaine [extracellular space] => ADP [cytosol] + Glycine betaine [cytosol] + H+ [cytosol] + Phosphate [cytosol] | several | - | WP_066545177.1 and WP_066545179.1 and WP_066545180.1 and WP_066545181.1 | -
Glycine betaine transport via proton symport, reversible | Glycine betaine [extracellular space] + H+ [extracellular space] <=> Glycine betaine [cytosol] + H+ [cytosol] | several | - | WP_066545274.1 | -
Hexadecanoate transport via proton symport | H+ [periplasm] + Hexadecanoate (n-C16:0) [periplasm] => H+ [cytosol] + Hexadecanoate (n-C16:0) [cytosol] | several | - | WP_066546439.1 | -
Hexanesulfonate transport via ABC system | ATP [cytosol] + H2O [cytosol] + Hexanesulfonate [extracellular space] => ADP [cytosol] + H+ [cytosol] + Phosphate [cytosol] + Hexanesulfonate [cytosol] | several | - | - | -
L-isoleucine transport via ABC system | ATP [cytosol] + H2O [cytosol] + L-Isoleucine [extracellular space] => ADP [cytosol] + H+ [cytosol] + L-Isoleucine [cytosol] + Phosphate [cytosol] | several | - | WP_066542758.1 and WP_066542759.1 and WP_066542760.1 and WP_066542761.1 and WP_066542762.1 | -
L isoleucine reversible transport via proton symport | H+ [extracellular space] + L-Isoleucine [extracellular space] <=> H+ [cytosol] + L-Isoleucine [cytosol] | several | - | WP_066542881.1 or WP_066545858.1 | -
Inositol transport in via proton symport | H+ [extracellular space] + Myo-Inositol [extracellular space] <=> H+ [cytosol] + Myo-Inositol [cytosol] | several | - | - | -
Isethionate transport via ABC system | ATP [cytosol] + H2O [cytosol] + Isethionate [extracellular space] => ADP [cytosol] + H+ [cytosol] + Phosphate [cytosol] + Isethionate [cytosol] | several | - | - | -
L-leucine transport via ABC system | ATP [cytosol] + H2O [cytosol] + L-Leucine [extracellular space] => ADP [cytosol] + H+ [cytosol] + L-Leucine [cytosol] + Phosphate [cytosol] | several | - | WP_066542758.1 and WP_066542759.1 and WP_066542760.1 and WP_066542761.1 and WP_066542762.1 | -
L leucine reversible transport via proton symport | H+ [extracellular space] + L-Leucine [extracellular space] <=> H+ [cytosol] + L-Leucine [cytosol] | several | - | WP_066542881.1 or WP_066545858.1 | -
L lysine transport out via proton antiport reversible | L-Lysine [cytosol] + H+ [extracellular space] => H+ [cytosol] + L-Lysine [extracellular space] | several | - | WP_066545818.1 | -
Malate HNa lactate antiporter | L-Lactate [cytosol] + Sodium [cytosol] + 2 H+ [extracellular space] + L-Malate [extracellular space] => 2 H+ [cytosol] + L-Malate [cytosol] + L-Lactate [extracellular space] + Sodium [extracellular space] | several | - | WP_066547064.1 | -
L malate reversible transport via proton symport | H+ [extracellular space] + L-Malate [extracellular space] <=> H+ [cytosol] + L-Malate [cytosol] | several | - | WP_066542342.1 | -
Maltose transport via ABC system | ATP [cytosol] + H2O [cytosol] + Maltose [extracellular space] => ADP [cytosol] + H+ [cytosol] + Maltose [cytosol] + Phosphate [cytosol] | several | 3.6.3.19 | - | -
L-methionine transport via ABC system | ATP [cytosol] + H2O [cytosol] + L-Methionine [extracellular space] => ADP [cytosol] + H+ [cytosol] + L-Methionine [cytosol] + Phosphate [cytosol] | several | - | WP_066544780.1 and WP_066544782.1 and WP_066544784.1 | -
L methionine S oxide transport via ABC system | ATP [cytosol] + H2O [cytosol] + L Methionine S oxide [extracellular space] => ADP [cytosol] + H+ [cytosol] + Phosphate [cytosol] + L Methionine S oxide [cytosol] | several | - | WP_066544780.1 and WP_066544782.1 and WP_066544784.1 | -
L methionine R oxide transport via ABC system | ATP [cytosol] + H2O [cytosol] + L methionine R oxide [extracellular space] => ADP [cytosol] + H+ [cytosol] + Phosphate [cytosol] + L methionine R oxide [cytosol] | several | - | WP_066544780.1 and WP_066544782.1 and WP_066544784.1 | -
Magnesium transport in/out via permease (no H+) | Magnesium [extracellular space] => Magnesium [cytosol] | several | - | WP_066542769.1 or WP_066543012.1 | -
Manganese transport via ABC system | ATP [cytosol] + H2O [cytosol] + Mn2+ [extracellular space] => ADP [cytosol] + H+ [cytosol] + Mn2+ [cytosol] + Phosphate [cytosol] | several | 3.6.3.35 | WP_066543869.1 or (WP_066542350.1 and WP_066542351.1) | -
Manganese transport in via proton symport | H+ [extracellular space] + Mn2+ [extracellular space] => H+ [cytosol] + Mn2+ [cytosol] | several | - | WP_066544349.1 | -
Ammonia ireversible transport (periplasm) | H+ [periplasm] + Ammonium [periplasm] => H+ [cytosol] + Ammonium [cytosol] | several | - | WP_066548491.1 | -
Phosphate transport via ABC system | ATP [cytosol] + H2O [cytosol] + Phosphate [extracellular space] => ADP [cytosol] + H+ [cytosol] + 2 Phosphate [cytosol] | several | 3.6.3.27 | WP_066547524.1 or (WP_066542373.1 and WP_066542374.1 and WP_066542375.1 and WP_083998152.1) or (WP_066547524.1 and WP_066547527.1 and WP_066547530.1 and WP_066547533.1) | -
Phosphate transport in/out via three Na+ symporter | 3 Sodium [extracellular space] + Phosphate [extracellular space] => 3 Sodium [cytosol] + Phosphate [cytosol] | several | - | WP_066542368.1 | -
L-proline transport via ABC system | ATP [cytosol] + H2O [cytosol] + L-Proline [extracellular space] => ADP [cytosol] + H+ [cytosol] + Phosphate [cytosol] + L-Proline [cytosol] | several | - | WP_066545177.1 and WP_066545179.1 and WP_066545180.1 and WP_066545181.1 | -
O Phospho L serine transport in via proton symport | H+ [extracellular space] + O-Phospho-L-serine [extracellular space] <=> H+ [cytosol] + O-Phospho-L-serine [cytosol] | several | - | - | -
Raffinose transport in via proton symport | H+ [extracellular space] + Raffinose [extracellular space] => H+ [cytosol] + Raffinose [cytosol] | several | - | - | -
Riboflavin transport in via proton symport | H+ [extracellular space] + Riboflavin [extracellular space] => H+ [cytosol] + Riboflavin [cytosol] | several | - | WP_083998229.1 | -
L serine reversible transport via proton symport | H+ [extracellular space] + L-Serine [extracellular space] <=> H+ [cytosol] + L-Serine [cytosol] | several | - | WP_066547842.1 | -
Sulfate transport in via proton symport | H+ [extracellular space] + Sulfate [extracellular space] => H+ [cytosol] + Sulfate [cytosol] | several | - | WP_066547811.1 | -
Spermidine transport via ABC system | ATP [cytosol] + H2O [cytosol] + Spermidine [extracellular space] => ADP [cytosol] + H+ [cytosol] + Phosphate [cytosol] + Spermidine [cytosol] | several | 3.6.3.31 | WP_066543099.1 and WP_066543101.1 and WP_066543103.1 and WP_066543105.1 | -
Spermidine transport in via proton symport | H+ [periplasm] + Spermidine [periplasm] => H+ [cytosol] + Spermidine [cytosol] | several | - | - | -
Sulfur diffusion | Sulfur [extracellular space] <=> Sulfur [cytosol] | several | - | none (spontaneous) | -
Sulfoacetate transport via ABC system | ATP [cytosol] + H2O [cytosol] + Sulfoacetate [extracellular space] => ADP [cytosol] + H+ [cytosol] + Phosphate [cytosol] + Sulfoacetate [cytosol] | several | - | - | -
Thymidine transport in via proton symport | H+ [extracellular space] + Thymidine [extracellular space] => H+ [cytosol] + Thymidine [cytosol] | several | - | WP_066542280.1 | -
L tryptophan reversible transport via proton symport | H+ [extracellular space] + L-Tryptophan [extracellular space] <=> H+ [cytosol] + L-Tryptophan [cytosol] | several | - | WP_066543961.1 | -
Uracil transport in via proton symport | H+ [extracellular space] + Uracil [extracellular space] => H+ [cytosol] + Uracil [cytosol] | several | - | WP_066543262.1 | -
Urate permease | H+ [extracellular space] + Urate [extracellular space] <=> H+ [cytosol] + Urate [cytosol] | several | - | WP_066544779.1 | -
L-valine transport via ABC system | ATP [cytosol] + H2O [cytosol] + L-Valine [extracellular space] => ADP [cytosol] + H+ [cytosol] + Phosphate [cytosol] + L-Valine [cytosol] | several | - | WP_066542758.1 and WP_066542759.1 and WP_066542760.1 and WP_066542761.1 and WP_066542762.1 | -
L valine reversible transport via proton symport | H+ [extracellular space] + L-Valine [extracellular space] <=> H+ [cytosol] + L-Valine [cytosol] | several | - | WP_066542881.1 or WP_066545858.1 | -
Xanthine transport in via proton symport | H+ [extracellular space] + Xanthine [extracellular space] => H+ [cytosol] + Xanthine [cytosol] | several | - | WP_083998345.1 | -
Nitrite transport in via proton symport, reversible | H+ [extracellular space] + Nitrite [extracellular space] <=> H+ [cytosol] + Nitrite [cytosol] | several | - | WP_066545165.1 | -
Nitrite transport out via proton antiport | Nitrite [cytosol] + H+ [extracellular space] => H+ [cytosol] + Nitrite [extracellular space] | several | - | WP_066545165.1 | -
Zinc transport out via antiport | Zinc [cytosol] + H+ [extracellular space] + Potassium [extracellular space] => H+ [cytosol] + Potassium [cytosol] + Zinc [extracellular space] | several | - | WP_066545169.1 | -
Zinc transport via ABC system | ATP [cytosol] + H2O [cytosol] + Zinc [extracellular space] => ADP [cytosol] + H+ [cytosol] + Phosphate [cytosol] + Zinc [cytosol] | several | 3.6.3.5 | WP_066543869.1 or (WP_066542350.1 and WP_066542351.1) | -